superpathway of L-isoleucine biosynthesis I

Organism: Malus domestica
Source: MdomesticaCyc enzyme list, placed on PMN pathways by enzyme name (computationally predicted pathway/genome database)

Reactions in order:
[L-aspartate biosynthesis]
1. oxaloacetate + L-glutamate <=> L-aspartate + 2-oxoglutarate (EC 2.6.1.1; ASPAMINOTRANS-RXN)
   enzyme: aspartate transaminase, encoded by MD01G1186400, MD01G1186700, MD01G1186900, MD02G1161500, MD04G1076200, MD08G1060300, MD08G1117300, MD08G1117400, MD08G1117500, MD10G1091500, MD15G1036300, MD15G1096900, MD15G1329000, MD17G1264900, MD00G1072200, MD01G1024400
[L-homoserine biosynthesis]
2. L-aspartate + ATP => L-aspartyl-4-phosphate + ADP (EC 2.7.2.4; ASPARTATEKIN-RXN)
   enzyme: aspartate kinase, encoded by MD05G1003800, MD09G1003700, MD10G1004700, MD16G1129600, MD17G1007300
3. L-aspartyl-4-phosphate + NADPH + H+ <=> L-aspartate 4-semialdehyde + phosphate + NADP+ (EC 1.2.1.11; ASPARTATE-SEMIALDEHYDE-DEHYDROGENASE-RXN)
   enzyme: aspartate-semialdehyde dehydrogenase, encoded by MD13G1019500, MD13G1041100, MD16G1017700
4. L-aspartate 4-semialdehyde + NAD(P)H + H+ => L-homoserine + NAD(P)+ (EC 1.1.1.3; HOMOSERDEHYDROG-RXN)
   enzyme: homoserine dehydrogenase, encoded by MD05G1003800, MD05G1004700, MD10G1004700, MD11G1179300
[L-threonine biosynthesis]
5. L-homoserine + ATP => H+ + O-phospho-L-homoserine + ADP (EC 2.7.1.39; HOMOSERKIN-RXN)
   enzyme: homoserine kinase, encoded by MD10G1142000
6. O-phospho-L-homoserine + H2O => phosphate + L-threonine (EC 4.2.3.1; THRESYN-RXN)
   enzyme: threonine synthase, encoded by MD02G1014500, MD09G1187000, MD15G1212700, MD17G1171300
[L-isoleucine biosynthesis I (from threonine)]
7. L-threonine => (Z)-2-aminobutenoate + H2O (RXN-15122)
   enzyme: threonine deaminase, encoded by MD10G1105200, MD11G1153900, MD12G1101800, MD14G1095900
8. (Z)-2-aminobutenoate => 2-iminobutanoate (RXN-15121; spontaneous)
9. 2-iminobutanoate + H2O => 2-oxobutanoate + ammonium (EC 3.5.99.10; RXN-15123; spontaneous)
   follows step 7
10. H+ + pyruvate + 2-oxobutanoate => (S)-2-aceto-2-hydroxybutanoate + CO2 (EC 2.2.1.6; ACETOOHBUTSYN-RXN)
   no enzyme is linked to this step in the database
   follows step 7
11. H+ + (S)-2-aceto-2-hydroxybutanoate + NADPH => (R)-2,3-dihydroxy-3-methylpentanoate + NADP+ (EC 1.1.1.86; ACETOOHBUTREDUCTOISOM-RXN)
   no enzyme is linked to this step in the database
12. (R)-2,3-dihydroxy-3-methylpentanoate => (3S)-3-methyl-2-oxopentanoate + H2O (EC 4.2.1.9; DIHYDROXYMETVALDEHYDRAT-RXN)
   no enzyme is linked to this step in the database
13. L-glutamate + (3S)-3-methyl-2-oxopentanoate => L-isoleucine + 2-oxoglutarate (EC 2.6.1.42; BRANCHED-CHAINAMINOTRANSFERILEU-RXN)
   no enzyme is linked to this step in the database

Genes (35): MD01G1186400, MD01G1186700, MD01G1186900, MD02G1161500, MD04G1076200, MD08G1060300, MD08G1117300, MD08G1117400, MD08G1117500, MD10G1091500, MD15G1036300, MD15G1096900, MD15G1329000, MD17G1264900, MD00G1072200, MD01G1024400, MD05G1003800, MD09G1003700, MD10G1004700, MD16G1129600, MD17G1007300, MD13G1019500, MD13G1041100, MD16G1017700, MD05G1004700, MD11G1179300, MD10G1142000, MD02G1014500, MD09G1187000, MD15G1212700, MD17G1171300, MD10G1105200, MD11G1153900, MD12G1101800, MD14G1095900

Identifier: PWY-3001
Pathway class: L-isoleucine Biosynthesis
Sub-pathways: L-isoleucine biosynthesis I (from threonine); L-threonine biosynthesis; L-homoserine biosynthesis; L-aspartate biosynthesis
Linked pathways: oxaloacetate -> TCA cycle I (prokaryotic)
Evidence in the reference record: computational

Summary (from the reference record of this pathway):
In AraCyc: This pathway has been computationally predicted to exist in Arabidopsis thaliana and has been filtered through a preliminary screen of human curation, during which it was assessed, based on various cues found in the literature (e.g.: chemical compounds found in Arabidopsis; mention of pathway/reactions), that the pathway might be relevant in Arabidopsis. Nevertheless, its existence in Arabidopsis requires to be experimentally ascertained. Further curation will ensue to confirm the first pass of validation.
